# Protein homeostasis > proteolysis > serine-type peptidase activities > mitochondrion Clp-type protease complex > proteolytic component ClpP2

Organism: Lotus japonicus
Source: MapMan bin assignment (MapMan store resource 543)

Genes assigned to this bin (1):
- lotjagi4g1v0212300

Identifier: 19.4.2.8.1
Parent bin: Protein homeostasis > proteolysis > serine-type peptidase activities > mitochondrion Clp-type protease complex
